Organism: Staphylococcus aureus subsp. aureus USA300. Proteins placed by automatic annotation (unreviewed entries).

Other members. Genes: nirB (SAUSA300_2346, A0A0H2XHU0)

Pathway: nitrate reduction (assimilation) (nitrogen metabolism) in Staphylococcus aureus subsp. aureus USA300.
